Lipoprotein biosynthesis (signal peptide cleavage) in Paracoccus denitrificans PD1222

Class: Protein modification. Proteins placed by automatic annotation (unreviewed entries).

Other members. Genes: lspA (Pden_2717, A1B5K7)
